# Base excision repair - Nocardioidaceae bacterium TYQ2
KEGG pathway nbt03410
Organism: Nocardioidaceae bacterium TYQ2 (Prokaryotes > Bacteria > Actinomycetota > unclassified Nocardioidaceae)
The steps and any description are KEGG's general ones. This genome's genes are matched to them by orthology.
Class: Genetic Information Processing > Replication and repair

Base excision repair (BER) is the predominant DNA damage repair pathway for the processing of small base lesions, derived from oxidation and alkylation damages. BER is normally defined as DNA repair initiated by lesion-specific DNA glycosylases and completed by either of the two sub-pathways: short-patch BER where only one nucleotide is replaced and long-patch BER where 2-13 nucleotides are replaced. Each sub-pathway of BER relies on the formation of protein complexes that assemble at the site of the DNA lesion and facilitate repair in a coordinated fashion. This process of complex formation appears to provide an increase in specificity and efficiency to the BER pathway, thereby facilitating the maintenance of genome integrity by preventing the accumulation of highly toxic repair intermediates.

Genes:
  nth (KLP28_08470): endonuclease III [K10773; EC 3.2.2.-, 4.2.99.18]
  KLP28_10695: uracil-DNA glycosylase [K03648; EC 3.2.2.27]
  KLP28_05180: A/G-specific adenine glycosylase [K03575; EC 3.2.2.31]
  KLP28_17015: DNA-3-methyladenine glycosylase [K03652; EC 3.2.2.21]
  mutM (KLP28_01190): bifunctional DNA-formamidopyrimidine glycosylase/DNA-(apurinic or apyrimidinic site) lyase [K10563; EC 3.2.2.23, 4.2.99.18]
  KLP28_04300: hypothetical protein [K10563; EC 3.2.2.23, 4.2.99.18]
  KLP28_06380: Fpg/Nei family DNA glycosylase [K10563; EC 3.2.2.23, 4.2.99.18]
  KLP28_00710: Fpg/Nei family DNA glycosylase [K05522; EC 3.2.2.-, 4.2.99.18]
  KLP28_02620: Fpg/Nei family DNA glycosylase [K05522; EC 3.2.2.-, 4.2.99.18]
  KLP28_14220: DNA glycosylase [K05522; EC 3.2.2.-, 4.2.99.18]
  KLP28_01300: helix-turn-helix domain-containing protein [K13529; EC 3.2.2.21]
  KLP28_05450: DNA-3-methyladenine glycosylase I [K01246; EC 3.2.2.20]
  KLP28_15415: hypothetical protein [K03649; EC 3.2.2.28]
  KLP28_11630: uracil-DNA glycosylase [K21929; EC 3.2.2.27]
  xth (KLP28_12065): exodeoxyribonuclease III [K01142; EC 3.1.11.2]
  KLP28_02345: deoxyribonuclease IV [K01151; EC 3.1.21.2]
  KLP28_06920: deoxyribonuclease IV [K01151; EC 3.1.21.2]
  polA (KLP28_01865): DNA polymerase I [K02335; EC 2.7.7.7]
  ligA (KLP28_15020): NAD-dependent DNA ligase LigA [K01972; EC 6.5.1.2]
